Organism: Metarhizium guizhouense ARSEF 977. Proteins placed by automatic annotation (unreviewed entries).

Sub-pathway: (S)-malate from isocitrate
Step 2 of 2: malate synthase (EC 2.3.3.9). Genes: MGU_03548 (A0A0B4HHZ5)
  glyoxylate + acetyl-CoA + H2O = (S)-malate + CoA + H(+) [RHEA:18181]

Pathway: glyoxylate cycle (carbohydrate metabolism) in Metarhizium guizhouense ARSEF 977.
